EMBL GEMs Streptomyces glaucescens GLA O: Cell Envelope Biosynthesis
Organism: Streptomyces glaucescens GLA O
115 reactions and 57 genes.
The model file names no subsystems; reactions are grouped by the subsystem or pathway that their identifiers have in BiGG, VMH, KEGG or MetaCyc, so a group may be only a fragment of its pathway.

1. 3-oxoacyl-[acyl-carrier-protein] reductase (n-C4:0), EC 1.1.1.100
   Acetoacetyl-ACP + H+ + NADPH <-> (3R)-3-Hydroxyacyl-[acyl-carrier protein] + NADP+  (cytosol)
   Genes: WP_043497785.1 or WP_043498790.1 or WP_043498792.1 or WP_043505810.1 or WP_043505902.1 or WP_043506884.1 or WP_043507185.1

2. 3-hydroxyacyl-[acyl-carrier-protein] dehydratase (n-C4:0), EC 4.2.1.58
   (3R)-3-Hydroxyacyl-[acyl-carrier protein] -> But-2-enoyl-[acyl-carrier protein] + H2O  (cytosol)

3. Enoyl-[acyl-carrier-protein] reductase (NADPH) (n-C4:0), EC 2.3.1.86
   But-2-enoyl-[acyl-carrier protein] + H+ + NADPH -> Butyryl-ACP (n-C4:0ACP) + NADP+  (cytosol)

4. 3-oxoacyl-[acyl-carrier-protein] synthase (n-C6:0), EC 2.3.1.86
   Butyryl-ACP (n-C4:0ACP) + H+ + Malonyl-[acyl-carrier protein] -> 3-Oxohexanoyl-[acyl-carrier protein] + Acyl carrier protein + CO2  (cytosol)
   Genes: WP_043500566.1 or WP_043506704.1

5. 3-oxoacyl-[acyl-carrier-protein] reductase (n-C6:0), EC 2.3.1.86
   3-Oxohexanoyl-[acyl-carrier protein] + H+ + NADPH <-> (R)-3-Hydroxyhexanoyl-[acyl-carrier protein] + NADP+  (cytosol)
   Genes: WP_043497785.1 or WP_043498790.1 or WP_043498792.1 or WP_043505810.1 or WP_043505902.1 or WP_043506884.1 or WP_043507185.1

6. 3-hydroxyacyl-[acyl-carrier-protein] dehydratase (n-C6:0), EC 4.2.1.59
   (R)-3-Hydroxyhexanoyl-[acyl-carrier protein] -> H2O + Trans-Hex-2-enoyl-[acyl-carrier protein]  (cytosol)

7. Enoyl-[acyl-carrier-protein] reductase (NADH) (n-C6:0), EC 2.3.1.-
   H+ + NADH + Trans-Hex-2-enoyl-[acyl-carrier protein] -> Hexanoyl-ACP (n-C6:0ACP) + NAD+  (cytosol)

8. 3-oxoacyl-[acyl-carrier-protein] synthase (n-C8:0), EC 2.3.1.86
   H+ + Hexanoyl-ACP (n-C6:0ACP) + Malonyl-[acyl-carrier protein] -> 3-Oxooctanoyl-[acyl-carrier protein] + Acyl carrier protein + CO2  (cytosol)
   Genes: WP_043500566.1 or WP_043506704.1

9. 3-oxoacyl-[acyl-carrier-protein] reductase (n-C8:0), EC 2.3.1.86
   3-Oxooctanoyl-[acyl-carrier protein] + H+ + NADPH <-> (R)-3-Hydroxyoctanoyl-[acyl-carrier protein] + NADP+  (cytosol)
   Genes: WP_043497785.1 or WP_043498790.1 or WP_043498792.1 or WP_043505810.1 or WP_043505902.1 or WP_043506884.1 or WP_043507185.1

10. Acyl-[acyl-carrier-protein] synthetase (n-C14:0), EC 6.2.1.20
   Acyl carrier protein + ATP + Tetradecanoate (n-C14:0) -> AMP + Myristoyl-ACP (n-C14:0ACP) + Diphosphate  (cytosol)
   Genes: WP_043503027.1 or WP_043505164.1

11. 3-oxoacyl-[acyl-carrier-protein] synthase (n-C16:0), EC 2.3.1.86
   H+ + Malonyl-[acyl-carrier protein] + Myristoyl-ACP (n-C14:0ACP) -> 3-Oxohexadecanoyl-[acyl-carrier protein] + Acyl carrier protein + CO2  (cytosol)
   Genes: WP_043500566.1 or WP_043506704.1

12. 3-oxoacyl-[acyl-carrier-protein] reductase (n-C16:0), EC 2.3.1.86
   3-Oxohexadecanoyl-[acyl-carrier protein] + H+ + NADPH <-> R-3-hydroxypalmitoyl-[acyl-carrier protein] + NADP+  (cytosol)
   Genes: WP_043497785.1 or WP_043498790.1 or WP_043498792.1 or WP_043505810.1 or WP_043505902.1 or WP_043506884.1 or WP_043507185.1

13. 3-hydroxyacyl-[acyl-carrier-protein] dehydratase (n-C16:0), EC 4.2.1.59
   R-3-hydroxypalmitoyl-[acyl-carrier protein] -> H2O + Trans-Hexadec-2-enoyl-[acyl-carrier protein]  (cytosol)

14. Enoyl-[acyl-carrier-protein] reductase (NADPH) (n-C16:0), EC 1.3.1.10
   H+ + NADPH + Trans-Hexadec-2-enoyl-[acyl-carrier protein] -> NADP+ + Palmitoyl-ACP (n-C16:0ACP)  (cytosol)

15. 3-oxoacyl-[acyl-carrier-protein] synthase (n-C18:0), EC 2.3.1.41
   H+ + Malonyl-[acyl-carrier protein] + Palmitoyl-ACP (n-C16:0ACP) -> 3-Oxooctadecanoyl-[acyl-carrier protein] + Acyl carrier protein + CO2  (cytosol)
   Genes: WP_043500566.1 or WP_043506704.1

16. 3-oxoacyl-[acyl-carrier-protein] reductase (n-C18:0), EC 1.1.1.100
   3-Oxooctadecanoyl-[acyl-carrier protein] + H+ + NADPH <-> (R)-3-Hydroxyoctadecanoyl-[acyl-carrier protein] + NADP+  (cytosol)
   Genes: WP_043497785.1 or WP_043498790.1 or WP_043498792.1 or WP_043505810.1 or WP_043505902.1 or WP_043506884.1 or WP_043507185.1

17. 3-hydroxyacyl-[acyl-carrier-protein] dehydratase (n-C18:0), EC 4.2.1.61
   (R)-3-Hydroxyoctadecanoyl-[acyl-carrier protein] -> H2O + Trans-octadec-2-enoyl-[acyl-carrier protein]  (cytosol)

18. Enoyl-[acyl-carrier-protein] reductase (NADPH) (n-C18:0), EC 1.3.1.10
   H+ + NADPH + Trans-octadec-2-enoyl-[acyl-carrier protein] -> NADP+ + Octadecanoyl-ACP (n-C18:0ACP)  (cytosol)

19. Acyl-[acyl-carrier-protein] synthetase  (n-C14:1), EC 6.2.1.20
   Acyl carrier protein + ATP + Tetradecenoate (n-C14:1) -> AMP + Diphosphate + Cis-tetradec-7-enoyl-[acyl-carrier protein] (n-C14:1)  (cytosol)
   Genes: WP_043503027.1 or WP_043505164.1

20. 3-oxoacyl-[acyl-carrier-protein] synthase (n-C16:1), EC 2.3.1.41
   H+ + Malonyl-[acyl-carrier protein] + Cis-tetradec-7-enoyl-[acyl-carrier protein] (n-C14:1) -> 3-oxo-cis-palm-9-eoyl-[acyl-carrier protein] + Acyl carrier protein + CO2  (cytosol)
   Genes: WP_043500566.1 or WP_043506704.1

21. 3-oxoacyl-[acyl-carrier-protein] reductase (n-C16:1), EC 1.1.1.100
   3-oxo-cis-palm-9-eoyl-[acyl-carrier protein] + H+ + NADPH -> (R)-3-hydroxy-cis-palm-9-eoyl-[acyl-carrier protein] + NADP+  (cytosol)
   Genes: WP_043497785.1 or WP_043498790.1 or WP_043498792.1 or WP_043505810.1 or WP_043505902.1 or WP_043506884.1 or WP_043507185.1

22. 3-hydroxyacyl-[acyl-carrier-protein] dehydratase (n-C16:1), EC 4.2.1.61
   (R)-3-hydroxy-cis-palm-9-eoyl-[acyl-carrier protein] -> H2O + Trans-3-cis-9-palmitoleoyl-[acyl-carrier protein]  (cytosol)

23. Enoyl-[acyl-carrier-protein] reductase (NADPH) (n-C16:1), EC 1.3.1.10
   H+ + NADPH + Trans-3-cis-9-palmitoleoyl-[acyl-carrier protein] -> Cis-hexadec-9-enoyl-[acyl-carrier protein] (n-C16:1) + NADP+  (cytosol)

24. 3-oxoacyl-[acyl-carrier-protein] synthase (n-C18:1), EC 2.3.1.179
   H+ + Cis-hexadec-9-enoyl-[acyl-carrier protein] (n-C16:1) + Malonyl-[acyl-carrier protein] -> 3-oxo-cis-vacc-11-enoyl-[acyl-carrier protein] + Acyl carrier protein + CO2  (cytosol)
   Genes: WP_043500566.1 or WP_043506704.1

25. 3-oxoacyl-[acyl-carrier-protein] reductase (n-C18:1), EC 1.1.1.100
   3-oxo-cis-vacc-11-enoyl-[acyl-carrier protein] + H+ + NADPH -> (R)-3-hydroxy-cis-vacc-11-enoyl-[acyl-carrier protein] + NADP+  (cytosol)
   Genes: WP_043497785.1 or WP_043498790.1 or WP_043498792.1 or WP_043505810.1 or WP_043505902.1 or WP_043506884.1 or WP_043507185.1

26. 3-hydroxyacyl-[acyl-carrier-protein] dehydratase (n-C18:1), EC 4.2.1.61
   (R)-3-hydroxy-cis-vacc-11-enoyl-[acyl-carrier protein] -> H2O + Trans-3-cis-11-vacceoyl-[acyl-carrier protein]  (cytosol)

27. Enoyl-[acyl-carrier-protein] reductase (NADPH) (n-C18:1), EC 1.3.1.10
   H+ + NADPH + Trans-3-cis-11-vacceoyl-[acyl-carrier protein] -> NADP+ + Cis-octadec-11-enoyl-[acyl-carrier protein] (n-C18:1)  (cytosol)

28. Acyl-[acyl-carrier-protein] synthetase  (n-C16:0), EC 6.2.1.20
   Acyl carrier protein + ATP + Hexadecanoate (n-C16:0) -> AMP + Palmitoyl-ACP (n-C16:0ACP) + Diphosphate  (cytosol)
   Genes: WP_043503027.1 or WP_043505164.1

29. Acyl-[acyl-carrier-protein] synthetase  (n-C16:1)
   Acyl carrier protein + ATP + Hexadecenoate (n-C16:1) -> AMP + Cis-hexadec-9-enoyl-[acyl-carrier protein] (n-C16:1) + Diphosphate  (cytosol)
   Genes: WP_043503027.1 or WP_043505164.1

30. Acyl-[acyl-carrier-protein] synthetase  (n-C18:1)
   Acyl carrier protein + ATP + Octadecenoate (n-C18:1) -> AMP + Cis-octadec-11-enoyl-[acyl-carrier protein] (n-C18:1) + Diphosphate  (cytosol)
   Genes: WP_043503027.1 or WP_043505164.1

31. Acyl-[acyl-carrier-protein] synthetase  (n-C18:0), EC 6.2.1.20
   Acyl carrier protein + ATP + Octadecanoate (n-C18:0) -> AMP + Octadecanoyl-ACP (n-C18:0ACP) + Diphosphate  (cytosol)
   Genes: WP_043503027.1 or WP_043505164.1

32. Acyl-[acyl-carrier-protein] synthetase  (n-C12:0), EC 6.2.1.
   Acyl carrier protein + ATP + Dodecanoate (n-C12:0) -> AMP + Dodecanoyl-ACP (n-C12:0ACP) + Diphosphate  (cytosol)
   Genes: WP_043503027.1 or WP_043505164.1

33. 3-oxoacyl-[acyl-carrier-protein] synthase (n-C14:0), EC 2.3.1.86
   Dodecanoyl-ACP (n-C12:0ACP) + H+ + Malonyl-[acyl-carrier protein] -> 3-Oxotetradecanoyl-[acyl-carrier protein] + Acyl carrier protein + CO2  (cytosol)
   Genes: WP_043500566.1 or WP_043506704.1

34. 3-oxoacyl-[acyl-carrier-protein] reductase (n-C14:0), EC 2.3.1.86
   3-Oxotetradecanoyl-[acyl-carrier protein] + H+ + NADPH <-> (R)-3-Hydroxytetradecanoyl-[acyl-carrier protein] + NADP+  (cytosol)
   Genes: WP_043497785.1 or WP_043498790.1 or WP_043498792.1 or WP_043505810.1 or WP_043505902.1 or WP_043506884.1 or WP_043507185.1

35. Acyl-[acyl-carrier-protein] synthetase  (n-C10:0), EC 6.2.1.20
   Acyl carrier protein + ATP + Decanoate (n-C10:0) -> AMP + Decanoyl-ACP (n-C10:0ACP) + Diphosphate  (cytosol)
   Genes: WP_043503027.1 or WP_043505164.1

36. 3-oxoacyl-[acyl-carrier-protein] synthase (n-C12:0), EC 2.3.1.86
   Decanoyl-ACP (n-C10:0ACP) + H+ + Malonyl-[acyl-carrier protein] -> 3-Oxododecanoyl-[acyl-carrier protein] + Acyl carrier protein + CO2  (cytosol)
   Genes: WP_043500566.1 or WP_043506704.1

37. 3-oxoacyl-[acyl-carrier-protein] reductase (n-C12:0), EC 2.3.1.86
   3-Oxododecanoyl-[acyl-carrier protein] + H+ + NADPH <-> (R)-3-Hydroxydodecanoyl-[acyl-carrier protein] + NADP+  (cytosol)
   Genes: WP_043497785.1 or WP_043498790.1 or WP_043498792.1 or WP_043505810.1 or WP_043505902.1 or WP_043506884.1 or WP_043507185.1

38. Acyl-[acyl-carrier-protein] synthetase  (n-C8:0), EC 6.2.1.
   Acyl carrier protein + ATP + Octanoate (n-C8:0) -> AMP + Octanoyl-ACP (n-C8:0ACP) + Diphosphate  (cytosol)
   Genes: WP_043503027.1 or WP_043505164.1

39. 3-oxoacyl-[acyl-carrier-protein] synthase (n-C10:0), EC 2.3.1.86
   H+ + Malonyl-[acyl-carrier protein] + Octanoyl-ACP (n-C8:0ACP) -> 3-Oxodecanoyl-[acyl-carrier protein] + Acyl carrier protein + CO2  (cytosol)
   Genes: WP_043500566.1 or WP_043506704.1

40. 3-oxoacyl-[acyl-carrier-protein] reductase (n-C10:0), EC 2.3.1.86
   3-Oxodecanoyl-[acyl-carrier protein] + H+ + NADPH <-> (R)-3-Hydroxydecanoyl-[acyl-carrier protein] + NADP+  (cytosol)
   Genes: WP_043497785.1 or WP_043498790.1 or WP_043498792.1 or WP_043505810.1 or WP_043505902.1 or WP_043506884.1 or WP_043507185.1

41. 3-hydroxyacyl-[acyl-carrier-protein] dehydratase (n-C10:0), EC 4.2.1.59
   (R)-3-Hydroxydecanoyl-[acyl-carrier protein] -> H2O + Trans-Dec-2-enoyl-[acyl-carrier protein]  (cytosol)

42. Trans-2-decenoyl-ACP isomerase
   Trans-Dec-2-enoyl-[acyl-carrier protein] <-> Cis-dec-3-enoyl-[acyl-carrier protein] (n-C10:1)  (cytosol)

43. 3-oxoacyl-[acyl-carrier-protein] synthase (n-C12:1), EC 2.3.1.41
   Cis-dec-3-enoyl-[acyl-carrier protein] (n-C10:1) + H+ + Malonyl-[acyl-carrier protein] -> 3-oxo-cis-dodec-5-enoyl-[acyl-carrier protein] + Acyl carrier protein + CO2  (cytosol)
   Genes: WP_043500566.1 or WP_043506704.1

44. 3-oxoacyl-[acyl-carrier-protein] reductase (n-C12:1), EC 1.1.1.100
   3-oxo-cis-dodec-5-enoyl-[acyl-carrier protein] + H+ + NADPH -> (R)-3-hydroxy-cis-dodec-5-enoyl-[acyl-carrier protein] + NADP+  (cytosol)
   Genes: WP_043497785.1 or WP_043498790.1 or WP_043498792.1 or WP_043505810.1 or WP_043505902.1 or WP_043506884.1 or WP_043507185.1

45. 3-hydroxyacyl-[acyl-carrier-protein] dehydratase (n-C12:1), EC 4.2.1.61
   (R)-3-hydroxy-cis-dodec-5-enoyl-[acyl-carrier protein] -> H2O + Trans-3-cis-5-dodecenoyl-[acyl-carrier protein]  (cytosol)

46. Enoyl-[acyl-carrier-protein] reductase (NADPH) (n-C12:1), EC 1.3.1.10
   H+ + NADPH + Trans-3-cis-5-dodecenoyl-[acyl-carrier protein] -> Cis-dodec-5-enoyl-[acyl-carrier protein] (n-C12:1) + NADP+  (cytosol)

47. 3-oxoacyl-[acyl-carrier-protein] synthase (n-C14:1), EC 2.3.1.41
   Cis-dodec-5-enoyl-[acyl-carrier protein] (n-C12:1) + H+ + Malonyl-[acyl-carrier protein] -> 3-oxo-cis-myristol-7-eoyl-[acyl-carrier protein] + Acyl carrier protein + CO2  (cytosol)
   Genes: WP_043500566.1 or WP_043506704.1

48. 3-oxoacyl-[acyl-carrier-protein] reductase (n-C14:1), EC 1.1.1.100
   3-oxo-cis-myristol-7-eoyl-[acyl-carrier protein] + H+ + NADPH -> (R)-3-hydroxy-cis-myristol-7-eoyl-[acyl-carrier protein] + NADP+  (cytosol)
   Genes: WP_043497785.1 or WP_043498790.1 or WP_043498792.1 or WP_043505810.1 or WP_043505902.1 or WP_043506884.1 or WP_043507185.1

49. 3-hydroxyacyl-[acyl-carrier-protein] dehydratase (n-C14:1), EC 4.2.1.61
   (R)-3-hydroxy-cis-myristol-7-eoyl-[acyl-carrier protein] -> H2O + Trans-3-cis-7-myristoleoyl-[acyl-carrier protein]  (cytosol)

50. Enoyl-[acyl-carrier-protein] reductase (NADPH) (n-C14:1), EC 1.3.1.10
   H+ + NADPH + Trans-3-cis-7-myristoleoyl-[acyl-carrier protein] -> NADP+ + Cis-tetradec-7-enoyl-[acyl-carrier protein] (n-C14:1)  (cytosol)

51. D-alanine-D-alanine ligase (reversible), EC 6.3.2.4
   2 D-Alanine + ATP <-> ADP + D-Alanyl-D-alanine + H+ + Phosphate  (cytosol)
   Genes: WP_043504361.1 or WP_052414111.1

52. UDP-N-acetylmuramoyl-L-alanyl-D-glutamyl-meso-2,6-diaminopimeloyl-D-alanyl-D-alanine synthetase, EC 6.3.2.10
   D-Alanyl-D-alanine + ATP + UDP-N-acetylmuramoyl-L-alanyl-D-gamma-glutamyl-meso-2,6-diaminopimelate -> ADP + H+ + Phosphate + UDP-N-acetylmuramoyl-L-alanyl-D-glutamyl-meso-2,6-diaminopimeloyl-D-alanyl-D-alanine  (cytosol)
   Genes: WP_043500065.1

53. Phospho-N-acetylmuramoyl-pentapeptide-transferase (meso-2,6-diaminopimelate), EC 2.7.8.13
   Undecaprenyl phosphate + UDP-N-acetylmuramoyl-L-alanyl-D-glutamyl-meso-2,6-diaminopimeloyl-D-alanyl-D-alanine -> Undecaprenyl-diphospho-N-acetylmuramoyl-L-alanyl-D-glutamyl-meso-2,6-diaminopimeloyl-D-alanyl-D-alanine + UMP  (cytosol)
   Genes: WP_043500063.1

54. UDP-N-acetylglucosamine-N-acetylmuramyl-(pentapeptide)pyrophosphoryl-undecaprenol N-acetylglucosamine transferase, EC 2.4.1.227
   UDP-N-acetyl-D-glucosamine + Undecaprenyl-diphospho-N-acetylmuramoyl-L-alanyl-D-glutamyl-meso-2,6-diaminopimeloyl-D-alanyl-D-alanine -> H+ + Undecaprenyl-diphospho-N-acetylmuramoyl-(N-acetylglucosamine)-L-ala-D-glu-meso-2,6-diaminopimeloyl-D-ala-D-ala + UDP  (cytosol)
   Genes: WP_043500058.1

55. PBP substrate translocator
   Undecaprenyl-diphospho-N-acetylmuramoyl-(N-acetylglucosamine)-L-ala-D-glu-meso-2,6-diaminopimeloyl-D-ala-D-ala [cytosol] <-> Undecaprenyl-diphospho-N-acetylmuramoyl-(N-acetylglucosamine)-L-ala-D-glu-meso-2,6-diaminopimeloyl-D-ala-D-ala [extracellular space]
   Genes: WP_099052768.1

56. Murein polymerizing transglycosylase 2 (three linked units)
   Two linked disacharide pentapeptide murein units (uncrosslinked, middle of chain) + Undecaprenyl-diphospho-N-acetylmuramoyl-(N-acetylglucosamine)-L-ala-D-glu-meso-2,6-diaminopimeloyl-D-ala-D-ala -> H+ + Three linked disacharide pentapeptide murein units (uncrosslinked, middle of chain) + Undecaprenyl diphosphate  (extracellular space)
   Genes: WP_043502811.1

57. Murein crosslinking transpeptidase 1A:(A2pm->D-ala) (periplasm)
   Three linked disacharide pentapeptide murein units (uncrosslinked, middle of chain) -> 2 D-Alanine + Three disacharide linked murein units (pentapeptide crosslinked tetrapeptide (A2pm->D-ala) tetrapeptide corsslinked tetrapeptide (A2pm->D-ala)) (middle of chain)  (extracellular space)
   Genes: WP_043502811.1

58. Murein D,D-carboxypeptidase (murein5px4px4p) (periplasm), EC 3.4.16.4
   H2O + Three disacharide linked murein units (pentapeptide crosslinked tetrapeptide (A2pm->D-ala) tetrapeptide corsslinked tetrapeptide (A2pm->D-ala)) (middle of chain) -> D-Alanine + Three disacharide linked murein units (tetrapeptide crosslinked tetrapeptide (A2pm->D-ala) & tetrapeptide corsslinked tetrapeptide (A2pm->D-ala)) (middle of chain)  (extracellular space)
   Genes: WP_078957757.1

59. Murein polymerizing transglycosylase
   2 Undecaprenyl-diphospho-N-acetylmuramoyl-(N-acetylglucosamine)-L-ala-D-glu-meso-2,6-diaminopimeloyl-D-ala-D-ala -> 2 H+ + Two linked disacharide pentapeptide murein units (uncrosslinked, middle of chain) + 2 Undecaprenyl diphosphate  (extracellular space)
   Genes: WP_043502811.1

60. Murein crosslinking transpeptidase 1A:(A2pm->D-ala) (periplasm)
   Two linked disacharide pentapeptide murein units (uncrosslinked, middle of chain) -> D-Alanine + Two disacharide linked murein units, pentapeptide crosslinked tetrapeptide (A2pm->D-ala) (middle of chain)  (extracellular space)
   Genes: WP_043502811.1

61. Murein D,D-carboxypeptidase (murein5px4p) (periplasm), EC 3.4.16.4
   H2O + Two disacharide linked murein units, pentapeptide crosslinked tetrapeptide (A2pm->D-ala) (middle of chain) -> D-Alanine + Two disacharide linked murein units, tetrapeptide corsslinked tetrapeptide (A2pm->D-ala) (middle of chain)  (extracellular space)
   Genes: WP_078957757.1

62. Murein crosslinking transpeptidase 1B:(A2pm->A2pm) (periplasm)
   Two linked disacharide pentapeptide murein units (uncrosslinked, middle of chain) -> D-Alanyl-D-alanine + Two disacharide linked murein units, pentapeptide corsslinked tripeptide (A2pm->A2pm) (middle of chain)  (extracellular space)
   Genes: WP_043502811.1

63. Murein D,D-carboxypeptidase (murein5p5p) (periplasm), EC 3.4.16.4
   H2O + Two linked disacharide pentapeptide murein units (uncrosslinked, middle of chain) -> D-Alanine + Two linked disacharide pentapeptide and tetrapeptide murein units (uncrosslinked, middle of chain)  (extracellular space)
   Genes: WP_078957757.1

64. Murein D,D-carboxypeptidase (murein5p4p) (periplasm), EC 3.4.16.4
   H2O + Two linked disacharide pentapeptide and tetrapeptide murein units (uncrosslinked, middle of chain) -> D-Alanine + Two linked disacharide tetrapeptide murein units (uncrosslinked, middle of chain)  (extracellular space)
   Genes: WP_078957757.1

65. Ethanolamine ammonia-lyase, EC 4.3.1.7
   Ethanolamine -> Acetaldehyde + Ammonium  (cytosol)

66. Fatty-acid-CoA ligase (decanoate transport via vectoral Co-A coupling)
   ATP [cytosol] + CoA [cytosol] + Decanoate (n-C10:0) [periplasm] + H+ [periplasm] -> AMP [cytosol] + Decanoyl-CoA (n-C10:0CoA) [cytosol] + H+ [cytosol] + Diphosphate [cytosol]
   Genes: WP_043498093.1 or WP_043499395.1 or WP_043501843.1 or WP_043504964.1 or WP_043505164.1 or WP_099052823.1

67. Fatty-acid-CoA thioesterase (decanoate), EC 3.1.2.2
   Decanoyl-CoA (n-C10:0CoA) + H2O -> CoA + Decanoate (n-C10:0) + H+  (cytosol)
   Genes: WP_043501059.1

68. Fatty-acid-CoA ligase (dodecanoate transport via vectoral Co-A coupling)
   ATP [cytosol] + CoA [cytosol] + Dodecanoate (n-C12:0) [periplasm] + H+ [periplasm] -> AMP [cytosol] + Dodecanoyl-CoA (n-C12:0CoA) [cytosol] + H+ [cytosol] + Diphosphate [cytosol]
   Genes: WP_043498093.1 or WP_043499395.1 or WP_043501843.1 or WP_043504964.1 or WP_043505164.1 or WP_099052823.1

69. Fatty-acid-CoA thioesterase (dodecanoate), EC 3.1.2.2
   Dodecanoyl-CoA (n-C12:0CoA) + H2O -> CoA + Dodecanoate (n-C12:0) + H+  (cytosol)
   Genes: WP_043501059.1

70. Fatty-acid-CoA ligase (tetradecanoate transport via vectoral Co-A coupling)
   ATP [cytosol] + CoA [cytosol] + H+ [periplasm] + Tetradecanoate (n-C14:0) [periplasm] -> AMP [cytosol] + H+ [cytosol] + Diphosphate [cytosol] + Tetradecanoyl-CoA (n-C14:0CoA) [cytosol]
   Genes: WP_043498093.1 or WP_043499395.1 or WP_043501843.1 or WP_043504964.1 or WP_043505164.1 or WP_099052823.1

71. Fatty-acid-CoA thioesterase (tetradecanoate), EC 3.1.2.2
   H2O + Tetradecanoyl-CoA (n-C14:0CoA) -> CoA + H+ + Tetradecanoate (n-C14:0)  (cytosol)
   Genes: WP_043501059.1 or WP_099052934.1

72. Fatty-acid-CoA ligase (tetradecenoate transport via vectoral Co-A coupling)
   ATP [cytosol] + CoA [cytosol] + H+ [periplasm] + Tetradecenoate (n-C14:1) [periplasm] -> AMP [cytosol] + H+ [cytosol] + Diphosphate [cytosol] + Tetradecenoyl-CoA (n-C14:1CoA) [cytosol]
   Genes: WP_043498093.1 or WP_043499395.1 or WP_043504964.1 or WP_043505164.1 or WP_099052823.1

73. Fatty-acid-CoA thioesterase (tetradecenoate)
   H2O + Tetradecenoyl-CoA (n-C14:1CoA) -> CoA + H+ + Tetradecenoate (n-C14:1)  (cytosol)
   Genes: WP_043501059.1

74. Fatty-acid-CoA ligase (hexadecanoate transport via vectoral Co-A coupling)
   ATP [cytosol] + CoA [cytosol] + H+ [periplasm] + Hexadecanoate (n-C16:0) [periplasm] -> AMP [cytosol] + H+ [cytosol] + Palmitoyl-CoA (n-C16:0CoA) [cytosol] + Diphosphate [cytosol]
   Genes: WP_043498093.1 or WP_043499395.1 or WP_043501843.1 or WP_043504964.1 or WP_043505164.1 or WP_099052823.1

75. Fatty-acid-CoA thioesterase (hexadecanoate), EC 3.1.2.22
   H2O + Palmitoyl-CoA (n-C16:0CoA) -> CoA + H+ + Hexadecanoate (n-C16:0)  (cytosol)
   Genes: WP_043501059.1 or WP_099052934.1

76. Fatty-acid-CoA ligase (hexadecenoate transport via vectoral Co-A coupling)
   ATP [cytosol] + CoA [cytosol] + H+ [periplasm] + Hexadecenoate (n-C16:1) [periplasm] -> AMP [cytosol] + H+ [cytosol] + Hexadecenoyl-CoA (n-C16:1CoA) [cytosol] + Diphosphate [cytosol]
   Genes: WP_043498093.1 or WP_043499395.1 or WP_043504964.1 or WP_043505164.1 or WP_099052823.1

77. Fatty-acid-CoA thioesterase (hexadecenoate)
   H2O + Hexadecenoyl-CoA (n-C16:1CoA) -> CoA + H+ + Hexadecenoate (n-C16:1)  (cytosol)
   Genes: WP_043501059.1 or WP_099052934.1

78. Fatty-acid-CoA ligase (octadecanoate transport via vectoral Co-A coupling)
   ATP [cytosol] + CoA [cytosol] + H+ [periplasm] + Octadecanoate (n-C18:0) [periplasm] -> AMP [cytosol] + H+ [cytosol] + Diphosphate [cytosol] + Stearoyl-CoA (n-C18:0CoA) [cytosol]
   Genes: WP_043498093.1 or WP_043499395.1 or WP_043504964.1 or WP_043505164.1 or WP_099052823.1

79. Fatty-acid-CoA thioesterase (octadecanoate), EC 3.1.2.2
   H2O + Stearoyl-CoA (n-C18:0CoA) -> CoA + H+ + Octadecanoate (n-C18:0)  (cytosol)
   Genes: WP_043501059.1

80. Fatty-acid-CoA ligase (octadecenoate transport via vectoral Co-A coupling)
   ATP [cytosol] + CoA [cytosol] + H+ [periplasm] + Octadecenoate (n-C18:1) [periplasm] -> AMP [cytosol] + H+ [cytosol] + Octadecenoyl-CoA (n-C18:1CoA) [cytosol] + Diphosphate [cytosol]
   Genes: WP_043498093.1 or WP_043499395.1 or WP_043504964.1 or WP_043505164.1 or WP_099052823.1

81. Fatty-acid-CoA thioesterase (octadecenoate)
   H2O + Octadecenoyl-CoA (n-C18:1CoA) -> CoA + H+ + Octadecenoate (n-C18:1)  (cytosol)
   Genes: WP_043501059.1

82. Fatty-acid-CoA ligase (hexanoate transport via vectoral Co-A coupling)
   ATP [cytosol] + CoA [cytosol] + H+ [periplasm] + Hexanoate (n-C6:0) [periplasm] -> AMP [cytosol] + H+ [cytosol] + Hexanoyl-CoA (n-C6:0CoA) [cytosol] + Diphosphate [cytosol]
   Genes: WP_043498093.1 or WP_043499395.1 or WP_043501843.1 or WP_043504964.1 or WP_043505164.1 or WP_099052823.1

83. Fatty-acid-CoA thioesterase (hexanoate)
   H2O + Hexanoyl-CoA (n-C6:0CoA) -> CoA + H+ + Hexanoate (n-C6:0)  (cytosol)
   Genes: WP_043501059.1

84. Fatty-acid-CoA ligase (octanoate transport via vectoral Co-A coupling)
   ATP [cytosol] + CoA [cytosol] + H+ [periplasm] + Octanoate (n-C8:0) [periplasm] -> AMP [cytosol] + H+ [cytosol] + Octanoyl-CoA (n-C8:0CoA) [cytosol] + Diphosphate [cytosol]
   Genes: WP_043498093.1 or WP_043499395.1 or WP_043501843.1 or WP_043504964.1 or WP_043505164.1 or WP_099052823.1

85. Fatty-acid-CoA thioesterase (octanoate)
   H2O + Octanoyl-CoA (n-C8:0CoA) -> CoA + H+ + Octanoate (n-C8:0)  (cytosol)
   Genes: WP_043501059.1

86. Glucosamine-1-phosphate N-acetyltransferase, EC 2.3.1.157
   Acetyl-CoA + D-Glucosamine 1-phosphate -> N-Acetyl-D-glucosamine 1-phosphate + CoA + H+  (cytosol)
   Genes: WP_078957712.1

87. UDP-N-acetylglucosamine diphosphorylase, EC 2.7.7.23
   N-Acetyl-D-glucosamine 1-phosphate + H+ + UTP -> Diphosphate + UDP-N-acetyl-D-glucosamine  (cytosol)
   Genes: WP_078957712.1

88. UDP-N-acetylglucosamine 1-carboxyvinyltransferase, EC 2.5.1.7
   Phosphoenolpyruvate + UDP-N-acetyl-D-glucosamine -> Phosphate + UDP-N-acetyl-3-O-(1-carboxyvinyl)-D-glucosamine  (cytosol)
   Genes: WP_043501289.1 or WP_043504781.1

89. UDP-N-acetylenolpyruvoylglucosamine reductase, EC 1.3.1.98
   H+ + NADPH + UDP-N-acetyl-3-O-(1-carboxyvinyl)-D-glucosamine -> NADP+ + UDP-N-acetylmuramate  (cytosol)
   Genes: WP_043503277.1

90. UDP-N-acetylmuramoyl-L-alanine synthetase, EC 6.3.2.8
   L-Alanine + ATP + UDP-N-acetylmuramate -> ADP + H+ + Phosphate + UDP-N-acetylmuramoyl-L-alanine  (cytosol)
   Genes: WP_043504837.1

91. UDP-N-acetylmuramoyl-L-alanyl-D-glutamate synthetase, EC 6.3.2.9
   ATP + D-Glutamate + UDP-N-acetylmuramoyl-L-alanine -> ADP + H+ + Phosphate + UDP-N-acetylmuramoyl-L-alanyl-D-glutamate  (cytosol)
   Genes: WP_043500061.1

92. UDP-N-acetylmuramoyl-L-alanyl-D-glutamyl-meso-2,6-diaminopimelate synthetase, EC 6.3.2.13
   Meso-2,6-Diaminoheptanedioate + ATP + UDP-N-acetylmuramoyl-L-alanyl-D-glutamate -> ADP + H+ + Phosphate + UDP-N-acetylmuramoyl-L-alanyl-D-gamma-glutamyl-meso-2,6-diaminopimelate  (cytosol)
   Genes: WP_043498623.1 or WP_043500066.1

93. Alpha-D-glucose cytidylyltransferase, EC 2.7.7.33
   CTP + D-Glucose 1-phosphate + H+ <-> Diphosphate + CDP-glucose  (cytosol)
   Genes: WP_078957539.1

94. CDP glucose 4 6 dehydratase, EC 4.2.1.45
   CDP-glucose -> H2O + CDP-4-dehydro-6-deoxy-D-glucose  (cytosol)

95. CDP 4 dehydro 6 deoxyglucose reductase
   H+ + NADH + CDP-4-dehydro-6-deoxy-D-glucose -> H2O + NAD+ + CDP-4-dehydro-3-6-dideoxy-D-glucose  (cytosol)

96. CDP abequose synthase
   H+ + NADH + CDP-4-dehydro-3-6-dideoxy-D-glucose -> NAD+ + CDP-abequose  (cytosol)

97. Abequosyl transferase
   CDP-abequose + Undecaprenyl diphosphate galactose-rhamnose-mannose -> CDP + H+ + Undecaprenyl diphosphate galactose-rhamnose-mannose-abequose  (cytosol)

98. O-antigen Acetyl-Transferase
   Acetyl-CoA + Undecaprenyl diphosphate galactose-rhamnose-mannose-abequose -> CoA + Undecaprenyl diphosphate galactose-rhamnose-mannose-abequose-acetyl  (cytosol)

99. Glucose-1-phosphate thymidylyltransferase, EC 2.7.7.24
   DTTP + D-Glucose 1-phosphate + H+ -> DTDPglucose + Diphosphate  (cytosol)
   Genes: WP_078957539.1

100. DTDPglucose 4,6-dehydratase, EC 4.2.1.46
   DTDPglucose -> DTDP-4-dehydro-6-deoxy-D-glucose + H2O  (cytosol)
   Genes: WP_043497464.1 or WP_043497626.1 or WP_043499764.1

101. DTDP-4-dehydrorhamnose 3,5-epimerase, EC 5.1.3.13
   DTDP-4-dehydro-6-deoxy-D-glucose -> DTDP-4-dehydro-6-deoxy-L-mannose  (cytosol)
   Genes: WP_043497507.1 or WP_043497542.1

102. DTDP-4-dehydrorhamnose reductase, EC 1.1.1.133
   DTDP-4-dehydro-6-deoxy-L-mannose + H+ + NADPH -> DTDP-L-rhamnose + NADP+  (cytosol)
   Genes: WP_043506118.1

103. Rhamnosyl transferase
   DTDP-L-rhamnose + Undecaprenyl diphosphate galactose -> DTDP + H+ + Undecaprenyl diphosphate galactose-rhamnose  (cytosol)

104. Mannosyl transferase
   GDP-D-mannose + Undecaprenyl diphosphate galactose-rhamnose -> GDP + H+ + Undecaprenyl diphosphate galactose-rhamnose-mannose  (cytosol)

105. UTP-glucose-1-phosphate uridylyltransferase (irreversible), EC 2.7.7.9
   D-Glucose 1-phosphate + H+ + UTP -> Diphosphate + UDPglucose  (cytosol)
   Genes: WP_043497537.1 or WP_043506613.1

106. UDPglucose 6-dehydrogenase, EC 1.1.1.22
   H2O + 2 NAD+ + UDPglucose -> 3 H+ + 2 NADH + UDP-D-glucuronate  (cytosol)
   Genes: WP_043501431.1 or WP_043503405.1

107. Glutamine-fructose-6-phosphate transaminase, EC 2.6.1.16
   D-Fructose 6-phosphate + L-Glutamine -> D-Glucosamine 6-phosphate + L-Glutamate  (cytosol)
   Genes: WP_043501082.1 or WP_043503360.1

108. Phosphoglucosamine mutase, EC 5.4.2.10
   D-Glucosamine 1-phosphate <-> D-Glucosamine 6-phosphate  (cytosol)

109. Glutamate racemase, EC 5.1.1.3
   D-Glutamate <-> L-Glutamate  (cytosol)
   Genes: WP_052413596.1

110. Mannose-1-phosphate guanylyltransferase (GDP), EC 2.7.7.22
   GDP + H+ + D-Mannose 1-phosphate -> GDP-D-mannose + Phosphate  (cytosol)
   Genes: WP_043497628.1 or WP_043501413.1 or WP_052414143.1

111. GDP-mannose mannosyl hydrolase
   GDP-D-mannose + H2O -> GDP + H+ + D-Mannose  (cytosol)

112. Murein D,D-carboxypeptidase (murein5p3p) (periplasm), EC 3.4.16.4
   H2O + Two linked disacharide pentapeptide and tripeptide murein units (uncrosslinked, middle of chain) -> D-Alanine + Two linked disacharide tetrapeptide and tripeptide murein units (uncrosslinked, middle of chain)  (extracellular space)
   Genes: WP_078957757.1

113. Myo-inositol 1-phosphatase, EC 3.1.3.25
   H2O + 1D-myo-Inositol 1-phosphate -> Myo-Inositol + Phosphate  (cytosol)
   Genes: WP_043497548.1 or WP_043504701.1 or WP_043505070.1 or WP_043505167.1

114. Undecaprenyl-diphosphatase
   H2O + Undecaprenyl diphosphate -> H+ + Phosphate + Undecaprenyl phosphate  (cytosol)
   Genes: WP_043498771.1 or WP_043502113.1

115. Undecaprenol-phosphate galactosephosphotransferase
   2 H+ + Undecaprenyl phosphate + UDPgalactose -> UMP + Undecaprenyl diphosphate galactose  (cytosol)